Glutathione metabolism in Shewanella pealeana ATCC 700345

Class: Sulfur metabolism. Proteins placed by automatic annotation (unreviewed entries).

Member: gamma-glutamyltransferase (EC 2.3.2.2); glutathione gamma-glutamate hydrolase (EC 3.4.19.13). Genes: Spea_1864 (A8H3Q0)
  an N-terminal (5-L-glutamyl)-[peptide] + an alpha-amino acid = 5-L-glutamyl amino acid + an N-terminal L-alpha-aminoacyl-[peptide] [RHEA:23904]
  an S-substituted glutathione + H2O = an S-substituted L-cysteinylglycine + L-glutamate [RHEA:59468]
  glutathione + H2O = L-cysteinylglycine + L-glutamate [RHEA:28807]
